Pathway: Nonribosomal peptide structures - Nocardioides jishulii
KEGG pathway noi01054
Organism: Nocardioides jishulii (Prokaryotes > Bacteria > Actinomycetota > Nocardioides)
Projected from a reference pathway through KEGG orthologs, so not all of it need apply to this organism.
Only part of this genome's gene assignments is listed here.
Class: Metabolism > Metabolism of terpenoids and polyketides

[Genes]
FCL41_02735: amino acid racemase [K01779; EC 5.1.1.13]
